Organism: Shimia litoralis. Proteins placed by automatic annotation (unreviewed entries).

Sub-pathway: betaine aldehyde from choline (cytochrome c reductase route)
Step 1 of 1: choline dehydrogenase (EC 1.1.99.1). Genes: betA (FAP39_04555, A0A4U7N933)
  choline + A = betaine aldehyde + AH2 [RHEA:17433]

Sub-pathway: betaine from betaine aldehyde
Step 1 of 1: betaine-aldehyde dehydrogenase (EC 1.2.1.8). Genes: betB (FAP39_04560, A0A4U7N869)
  betaine aldehyde + NAD(+) + H2O = glycine betaine + NADH + 2 H(+) [RHEA:15305]

Not placed at a step:
Other members. Genes: betI (FAP39_14350, A0A4U7MWW1), betI (FAP39_04565, A0A4U7N7Y8)

Pathway: betaine biosynthesis via choline pathway (amine and polyamine biosynthesis) in Shimia litoralis.
